S-adenosyl-L-methionine biosynthesis in Saccharopolyspora erythraea NRRL 2338

Class: Amino-acid biosynthesis. Proteins placed by automatic annotation (unreviewed entries).

Sub-pathway: S-adenosyl-L-methionine from L-methionine
Step 1 of 1: methionine adenosyltransferase (EC 2.5.1.6). Genes: metK (SACE_2103, A4FBI4), metK (SACE_3900, A4FGJ6)
  L-methionine + ATP + H2O = S-adenosyl-L-methionine + phosphate + diphosphate [RHEA:21080]
